Adenosylcobalamin biosynthesis in Natronobacterium lacisalsi AJ5

Class: Cofactor biosynthesis. Proteins placed by automatic annotation (unreviewed entries).

Sub-pathway: cob(II)yrinate a,c-diamide from sirohydrochlorin (anaerobic route)
Step 10 of 10: cobyrinate a,c-diamide synthase (glutamine-hydrolyzing) (EC 6.3.5.11). Genes: cbiA (C445_04978, M0LR48)
  cob(II)yrinate + 2 L-glutamine + 2 ATP + 2 H2O = cob(II)yrinate a,c diamide + 2 L-glutamate + 2 ADP + 2 phosphate + 2 H(+) [RHEA:26289]

Sub-pathway: adenosylcobalamin from cob(II)yrinate a,c-diamide
Step 7 of 7: adenosylcobinamide-GDP ribazoletransferase (EC 2.7.8.26). Genes: cobS (C445_17369, M0LB14)
  alpha-ribazole + adenosylcob(III)inamide-GDP = adenosylcob(III)alamin + GMP + H(+) [RHEA:16049]
  alpha-ribazole 5'-phosphate + adenosylcob(III)inamide-GDP = adenosylcob(III)alamin 5'-phosphate + GMP + H(+) [RHEA:23560]

Not placed at a step:
Member: threonine-phosphate decarboxylase (EC 4.1.1.81). Genes: C445_17354 (M0L6B3)
  O-phospho-L-threonine + H(+) = (R)-1-aminopropan-2-yl phosphate + CO2 [RHEA:11492]
Other members. Genes: cobD (C445_17374, M0L6H6), cobQ (C445_14904, M0LC90), C445_04948 (M0LPS0), C445_04998 (M0LPS9), C445_04993 (M0LQ16), C445_04953 (M0LR42)
